Organism: Capsella rubella

Inferred computationally, by protein orthology, from the curated rice pathway; names of forms and residue numbers follow that pathway's proteins.

Steps, following the curated links (steps without a link are placed after those that make their inputs):

Reaction 1: dihydroneopterin aldolase
Equation: dihydroneopterin => glycolaldehyde + 6-hydroxymethyl-dihydropterin
Takes place in: cytosol
Catalyst: Homologues of dihydroneopterin aldolase (LOC_OS08G44210.1), dihydroneopterin aldolase activity (EC 4.1.2.25)
Where:
  dihydroneopterin = 7,8-dihydroneopterin
  Homologues of dihydroneopterin aldolase (LOC_OS08G44210.1) = any of Carubv10027364m, Carubv10014883m
Leads to: step 2

Reaction 2: 2-amino-4-hydroxy-6-hydroxymethyldihydropteridine pyrophosphokinase
Equation: 6-hydroxymethyl-dihydropterin + ATP => 2-amino-4-hydroxy-6-hydroxymethyl-7,8-dihydropteridine diphosphate + AMP
Takes place in: cytosol
Catalyst: 2-amino-4-hydroxy-6-hydroxymethyldihydropteridine diphosphokinase, 2-amino-4-hydroxy-6-hydroxymethyldihydropteridine diphosphokinase activity (EC 2.7.6.3)
Where:
  2-amino-4-hydroxy-6-hydroxymethyl-7,8-dihydropteridine diphosphate = (2-amino-4-hydroxy-7,8-dihydropteridin-6-yl)methyl trihydrogen diphosphate
  2-amino-4-hydroxy-6-hydroxymethyldihydropteridine diphosphokinase = any of Homologues of folic acid synthesis protein (LOC_OS07G42632.1), Homologues of OsFBX395 - F-box domain containing protein (LOC_OS11G03680.1)
  Homologues of folic acid synthesis protein (LOC_OS07G42632.1) = any of Carubv10004507m, Carubv10004505m
  Homologues of OsFBX395 - F-box domain containing protein (LOC_OS11G03680.1) = any of Carubv10002560m, Carubv10017195m, Carubv10016190m, Carubv10010936m, Carubv10019383m, Carubv10022275m, Carubv10011786m, Carubv10023428m, Carubv10015654m, Carubv10013896m, Carubv10011547m, Carubv10016447m, Carubv10006943m, Carubv10016353m, Carubv10012609m, Carubv10006546m, Carubv10021830m, Carubv10012244m, Carubv10011291m, Carubv10027982m, Carubv10012262m, Carubv10019558m, Carubv10011852m, Carubv10016393m, Carubv10011281m, Carubv10003480m, Carubv10023282m, Carubv10025697m, Carubv10015557m, Carubv10019608m, Carubv10021361m, Carubv10018911m, Carubv10021696m, Carubv10011836m, Carubv10003308m, Carubv10007194m, Carubv10002696m, Carubv10025615m, Carubv10012698m, Carubv10012237m, Carubv10019224m, Carubv10012065m, Carubv10003233m, Carubv10024949m, Carubv10011820m, Carubv10011457m, Carubv10009460m, Carubv10027527m, Carubv10026444m, Carubv10012620m, Carubv10025135m, Carubv10021343m, Carubv10003202m, Carubv10010884m, Carubv10012657m, Carubv10022401m, Carubv10023728m, Carubv10026421m, Carubv10015713m, Carubv10012646m, Carubv10012093m, Carubv10011951m, Carubv10021684m, Carubv10015469m, Carubv10002817m, Carubv10011754m, Carubv10021835m, Carubv10019200m, Carubv10021461m, Carubv10011455m, Carubv10001101m, Carubv10015699m, Carubv10016350m, Carubv10028190m, Carubv10021941m, Carubv10015932m, Carubv10024602m, Carubv10010933m, Carubv10028531m, Carubv10019609m, Carubv10023283m, Carubv10002563m, Carubv10003800m, Carubv10002539m, Carubv10024518m, Carubv10019109m, Carubv10024910m, Carubv10025133m, Carubv10024620m, Carubv10011186m, Carubv10018695m, Carubv10006333m, Carubv10013652m, Carubv10007300m, Carubv10027601m, Carubv10021892m, Carubv10024565m, Carubv10024672m, Carubv10021972m, Carubv10011042m, Carubv10024974m, Carubv10011731m, Carubv10007490m, Carubv10023270m, Carubv10002707m, Carubv10012576m, Carubv10013784m, Carubv10022143m, Carubv10011868m, Carubv10011290m, Carubv10028452m, Carubv10025231m, Carubv10015851m, Carubv10009440m, Carubv10015227m, Carubv10021663m, Carubv10010991m, Carubv10021771m, Carubv10021287m, Carubv10006755m, Carubv10008057m, Carubv10006925m, Carubv10025287m, Carubv10021323m, Carubv10019219m, Carubv10016087m, Carubv10013770m, Carubv10024873m, Carubv10022231m, Carubv10007494m, Carubv10015590m, Carubv10012503m, Carubv10011814m, Carubv10015476m, Carubv10016298m, Carubv10012288m, Carubv10015140m, Carubv10015274m, Carubv10024633m, Carubv10023409m, Carubv10015334m, Carubv10025707m, Carubv10015840m, Carubv10002992m, Carubv10011720m, Carubv10025493m, Carubv10012055m, Carubv10019034m, Carubv10026466m, Carubv10016545m, Carubv10006195m, Carubv10018516m, Carubv10011232m, Carubv10011123m, Carubv10011569m, Carubv10016194m, Carubv10021316m, Carubv10012056m, Carubv10012444m, Carubv10021779m, Carubv10019307m, Carubv10022454m, Carubv10009252m, Carubv10015491m, Carubv10016075m, Carubv10024543m, Carubv10011430m, Carubv10028476m, Carubv10007830m, Carubv10021887m, Carubv10021537m, Carubv10012104m, Carubv10016208m, Carubv10018766m, Carubv10024583m, Carubv10015396m, Carubv10024646m, Carubv10024606m, Carubv10012023m, Carubv10015520m, Carubv10011783m, Carubv10015531m, Carubv10022439m, Carubv10011604m, Carubv10009062m, Carubv10011146m, Carubv10021443m, Carubv10026535m, Carubv10002799m, Carubv10021853m, Carubv10025321m, Carubv10018971m, Carubv10024769m, Carubv10025029m, Carubv10012255m
Leads to: step 3

Reaction 3: Dihydropteroate synthase
Equation: ABENZ + 2-amino-4-hydroxy-6-hydroxymethyl-7,8-dihydropteridine diphosphate => 7,8-dihydropteroate + PPi
Takes place in: cytosol
Catalyst: dihydropteroate synthase, dihydropteroate synthase activity (EC 2.5.1.15)
Where:
  ABENZ = 4-aminobenzoic acid
  7,8-dihydropteroate = 7,8-dihydropteroic acid
  dihydropteroate synthase = any of Homologues of folic acid synthesis protein (LOC_OS07G42632.1), Carubv10008299m

Reaction 4: dihydrofolate reductase
Equation: DHF + NADPH + H+ => NADP+ + THF
Takes place in: cytosol
Catalyst: Homologues of bifunctional dihydrofolate reductase-thymidylate synthase (LOC_OS12G26060.1), dihydrofolate reductase activity (EC 1.5.1.3)
Where:
  DHF = dihydrofolate(2-)
  THF = (6S)-5,6,7,8-tetrahydrofolate(2-)
  Homologues of bifunctional dihydrofolate reductase-thymidylate synthase (LOC_OS12G26060.1) = any of Carubv10023109m, Carubv10013341m, Carubv10004370m
Leads to: step 6, step 5
Leads on, in another pathway, to: Glycine hydroxymethyltransferase; Glycine hydroxymethyltransferase II

Reaction 5: tetrahydrofolate synthase
Equation: ATP + L-Glu + THF => ADP + Pi + THF-L-glutamate
Takes place in: cytosol
Catalyst: tetrahydrofolate synthase, tetrahydrofolylpolyglutamate synthase activity (EC 6.3.2.17)
Where:
  L-Glu = L-glutamate(1-)
  THF-L-glutamate = 5,6,7,8-tetrahydrofolyl-L-glutamic acid
  tetrahydrofolate synthase = any of Homologues of folylpolyglutamate synthetase (LOC_OS10G35940.1), Carubv10004569m, Carubv10021912m
  Homologues of folylpolyglutamate synthetase (LOC_OS10G35940.1) = any of Carubv10000544m, Carubv10017110m

Reaction 6: folylpolyglutamate synthetase
Equation: ATP + a tetrahydrofolate polyglutamate + L-Glu => ADP + Pi + a tetrahydrofolate polyglutamate
Takes place in: cytosol
Catalyst: tetrahydrofolate synthase, tetrahydrofolylpolyglutamate synthase activity (EC 6.3.2.17)
Follows, from another pathway: Glycine hydroxymethyltransferase

Reaction 7: an N10-formyl-tetrahydrofolate+ADP+phosphate->a tetrahydrofolate polyglutamate+ATP+formate
Equation: an N10-formyl-tetrahydrofolate + ADP + Pi => a tetrahydrofolate polyglutamate + ATP + HCOOH
Takes place in: cytosol
Catalyst: Carubv10008563m
Where:
  HCOOH = formate

Genes (208): Carubv10000544m, Carubv10001101m, Carubv10002539m, Carubv10002560m, Carubv10002563m, Carubv10002696m, Carubv10002707m, Carubv10002799m, Carubv10002817m, Carubv10002992m, Carubv10003202m, Carubv10003233m, Carubv10003308m, Carubv10003480m, Carubv10003800m, Carubv10004370m, Carubv10004505m, Carubv10004507m, Carubv10004569m, Carubv10006195m, Carubv10006333m, Carubv10006546m, Carubv10006755m, Carubv10006925m, Carubv10006943m, Carubv10007194m, Carubv10007300m, Carubv10007490m, Carubv10007494m, Carubv10007830m, Carubv10008057m, Carubv10008299m, Carubv10008563m, Carubv10009062m, Carubv10009252m, Carubv10009440m, Carubv10009460m, Carubv10010884m, Carubv10010933m, Carubv10010936m, Carubv10010991m, Carubv10011042m, Carubv10011123m, Carubv10011146m, Carubv10011186m, Carubv10011232m, Carubv10011281m, Carubv10011290m, Carubv10011291m, Carubv10011430m, Carubv10011455m, Carubv10011457m, Carubv10011547m, Carubv10011569m, Carubv10011604m, Carubv10011720m, Carubv10011731m, Carubv10011754m, Carubv10011783m, Carubv10011786m, Carubv10011814m, Carubv10011820m, Carubv10011836m, Carubv10011852m, Carubv10011868m, Carubv10011951m, Carubv10012023m, Carubv10012055m, Carubv10012056m, Carubv10012065m, Carubv10012093m, Carubv10012104m, Carubv10012237m, Carubv10012244m, Carubv10012255m, Carubv10012262m, Carubv10012288m, Carubv10012444m, Carubv10012503m, Carubv10012576m, Carubv10012609m, Carubv10012620m, Carubv10012646m, Carubv10012657m, Carubv10012698m, Carubv10013341m, Carubv10013652m, Carubv10013770m, Carubv10013784m, Carubv10013896m, Carubv10014883m, Carubv10015140m, Carubv10015227m, Carubv10015274m, Carubv10015334m, Carubv10015396m, Carubv10015469m, Carubv10015476m, Carubv10015491m, Carubv10015520m, Carubv10015531m, Carubv10015557m, Carubv10015590m, Carubv10015654m, Carubv10015699m, Carubv10015713m, Carubv10015840m, Carubv10015851m, Carubv10015932m, Carubv10016075m, Carubv10016087m, Carubv10016190m, Carubv10016194m, Carubv10016208m, Carubv10016298m, Carubv10016350m, Carubv10016353m, Carubv10016393m, Carubv10016447m, Carubv10016545m, Carubv10017110m, Carubv10017195m, Carubv10018516m, Carubv10018695m, Carubv10018766m, Carubv10018911m, Carubv10018971m, Carubv10019034m, Carubv10019109m, Carubv10019200m, Carubv10019219m, Carubv10019224m, Carubv10019307m, Carubv10019383m, Carubv10019558m, Carubv10019608m, Carubv10019609m, Carubv10021287m, Carubv10021316m, Carubv10021323m, Carubv10021343m, Carubv10021361m, Carubv10021443m, Carubv10021461m, Carubv10021537m, Carubv10021663m, Carubv10021684m, Carubv10021696m, Carubv10021771m, Carubv10021779m, Carubv10021830m, Carubv10021835m, Carubv10021853m, Carubv10021887m, Carubv10021892m, Carubv10021912m, Carubv10021941m, Carubv10021972m, Carubv10022143m, Carubv10022231m, Carubv10022275m, Carubv10022401m, Carubv10022439m, Carubv10022454m, Carubv10023109m, Carubv10023270m, Carubv10023282m, Carubv10023283m, Carubv10023409m, Carubv10023428m, Carubv10023728m, Carubv10024518m, Carubv10024543m, Carubv10024565m, Carubv10024583m, Carubv10024602m, Carubv10024606m, Carubv10024620m, Carubv10024633m, Carubv10024646m, Carubv10024672m, Carubv10024769m, Carubv10024873m, Carubv10024910m, Carubv10024949m, Carubv10024974m, Carubv10025029m, Carubv10025133m, Carubv10025135m, Carubv10025231m, Carubv10025287m, Carubv10025321m, Carubv10025493m, Carubv10025615m, Carubv10025697m, Carubv10025707m, Carubv10026421m, Carubv10026444m, Carubv10026466m, Carubv10026535m, Carubv10027364m, Carubv10027527m, Carubv10027601m, Carubv10027982m, Carubv10028190m, Carubv10028452m, Carubv10028476m, Carubv10028531m

Pathway: Tetrahydrofolate biosynthesis II
Plant Reactome R-CRU-1119523; GO: tetrahydrofolate biosynthetic process (GO:0046654)

Parent pathway: Cofactor biosyntheses